LPS core biosynthesis in Acetobacter orleanensis

Class: Bacterial outer membrane biogenesis. Proteins placed by automatic annotation (unreviewed entries).

Member: D-glycero-beta-D-manno-heptose 1-phosphate adenylyltransferase (EC 2.7.7.70); D-glycero-beta-D-manno-heptose-7-phosphate kinase (EC 2.7.1.167). Genes: hldE (AOR01nite_08660, A0A4Y3TLT0)
  D-glycero-beta-D-manno-heptose 1-phosphate + ATP + H(+) = ADP-D-glycero-beta-D-manno-heptose + diphosphate [RHEA:27465]
  D-glycero-beta-D-manno-heptose 7-phosphate + ATP = D-glycero-beta-D-manno-heptose 1,7-bisphosphate + ADP + H(+) [RHEA:27473]
Member: lipid IVA 3-deoxy-D-manno-octulosonic acid transferase (EC 2.4.99.12). Genes: AOR01nite_01200 (A0A4Y3TIS6)
  lipid IVA (E. coli) + CMP-3-deoxy-beta-D-manno-octulosonate = alpha-Kdo-(2->6)-lipid IVA (E. coli) + CMP + H(+) [RHEA:28066]
